MapMan bin: External stimuli response > pathogen > defense mechanisms > WRKY33-dependent plant immunity > WRKY33-activating protein (SIB)
Species: Triticum dicoccoides
Database: MapMan bin assignment (PLAZA 5.0)
Identifier: 26.9.3.3.2
Parent bin: External stimuli response > pathogen > defense mechanisms > WRKY33-dependent plant immunity

Genes assigned to this bin (5):
- LOC119269331 (sigma factor binding protein 1, chloroplastic-like)
- TRIDC3BG054230
- LOC119308523 (uncharacterized LOC119308523)
- LOC119314014 (uncharacterized LOC119314014)
- LOC119293707 (uncharacterized LOC119293707)
